NAD(+) biosynthesis in Catellatospora coxensis

Class: Cofactor biosynthesis. Proteins placed by automatic annotation (unreviewed entries).

Sub-pathway: iminoaspartate from L-aspartate (oxidase route)
Step 1 of 1: L-aspartate oxidase (EC 1.4.3.16). Genes: nadB (Cco03nite_55750, A0A8J3L6M6)
  L-aspartate + O2 = iminosuccinate + H2O2 [RHEA:25876]

Sub-pathway: nicotinate D-ribonucleotide from nicotinate
Step 1 of 1: nicotinate phosphoribosyltransferase (EC 6.3.4.21). Genes: pncB (Cco03nite_54220, A0A8J3KYN7)
  5-phospho-alpha-D-ribose 1-diphosphate + nicotinate + ATP + H2O = nicotinate beta-D-ribonucleotide + ADP + phosphate + diphosphate [RHEA:36163]

Sub-pathway: quinolinate from L-kynurenine
Step 1 of 3: kynurenine 3-monooxygenase (EC 1.14.13.9). Genes: kmo (Cco03nite_67300, A0A8J3L8P8)
  L-kynurenine + NADPH + O2 + H(+) = 3-hydroxy-L-kynurenine + NADP(+) + H2O [RHEA:20545]
Step 2 of 3: kynureninase (EC 3.7.1.3). Genes: kynU (Cco03nite_67310, A0A8J3PCJ0)
  L-kynurenine + H2O = anthranilate + L-alanine + H(+) [RHEA:16813]
  3-hydroxy-L-kynurenine + H2O = 3-hydroxyanthranilate + L-alanine + H(+) [RHEA:25143]
Step 3 of 3: 3-hydroxyanthranilate 3,4-dioxygenase (EC 1.13.11.6). Genes: nbaC (Cco03nite_67230, A0A8J3PB35)
  3-hydroxyanthranilate + O2 = (2Z,4Z)-2-amino-3-carboxymuconate 6-semialdehyde [RHEA:17953]

Sub-pathway: quinolinate from iminoaspartate
Step 1 of 1: quinolinate synthase (EC 2.5.1.72). Genes: nadA (Cco03nite_01170, A0A8J3KHV4)
  iminosuccinate + dihydroxyacetone phosphate = quinolinate + phosphate + 2 H2O + H(+) [RHEA:25888]

Sub-pathway: nicotinate D-ribonucleotide from quinolinate
Step 1 of 1: nicotinate-nucleotide diphosphorylase (carboxylating) (EC 2.4.2.19). Genes: Cco03nite_55740 (A0A8J3L4E9)
  nicotinate beta-D-ribonucleotide + CO2 + diphosphate = quinolinate + 5-phospho-alpha-D-ribose 1-diphosphate + 2 H(+) [RHEA:12733]

Sub-pathway: deamido-NAD(+) from nicotinate D-ribonucleotide
Step 1 of 1: nicotinate-nucleotide adenylyltransferase (EC 2.7.7.18). Genes: nadD (Cco03nite_28600, A0A8J3L1S7)
  nicotinate beta-D-ribonucleotide + ATP + H(+) = deamido-NAD(+) + diphosphate [RHEA:22860]

Sub-pathway: NAD(+) from deamido-NAD(+) (L-Gln route)
Step 1 of 1: NAD(+) synthase (glutamine-hydrolyzing) (EC 6.3.5.1). Genes: nadE (Cco03nite_79290, A0A8J3L8U4)
  deamido-NAD(+) + L-glutamine + ATP + H2O = L-glutamate + AMP + diphosphate + NAD(+) + H(+) [RHEA:24384]
